Nucleotide salvage pathway in Staphylococcus caprae C87
Subsystem of AGORA 1.03 Staphylococcus caprae C87, a genome-scale metabolic model of Staphylococcus caprae C87. It holds 4 reactions and 4 genes.

reaction | equation | compartment | EC | gene rule | PMID
ADPT: Adenine Phosphoribosyltransferase | Adenine + 5-Phospho-alpha-D-ribose 1-diphosphate => AMP + Diphosphate | cytosol | 2.4.2.7, 2.4.2.8 | g.1456.peg.415 | -
GUAPRT: Guanine Phosphoribosyltransferase | Guanine + 5-Phospho-alpha-D-ribose 1-diphosphate => GMP + Diphosphate | cytosol | 2.4.2.22, 2.4.2.7, 2.4.2.8 | g.1456.peg.1720 | -
HXPRT: Hypoxanthine Phosphoribosyltransferase (Hypoxanthine) | Hypoxanthine + 5-Phospho-alpha-D-ribose 1-diphosphate => IMP + Diphosphate | cytosol | 2.4.2.8 | g.1456.peg.1720 | -
UPPRT: uracil phosphoribosyltransferase | 5-Phospho-alpha-D-ribose 1-diphosphate + uracil => Diphosphate + UMP | cytosol | 2.4.2.9 | (g.1456.peg.548 or g.1456.peg.2087) and g.1456.peg.2087 | -